Pathway: Glycine, serine and threonine metabolism - Macrococcus epidermidis
KEGG pathway mepi00260
Organism: Macrococcus epidermidis (Prokaryotes > Bacteria > Bacilli > Macrococcus)
The steps and any description are KEGG's general ones. This genome's genes are matched to them by orthology.
Only part of this genome's gene assignments is listed here.
Class: Metabolism > Amino acid metabolism

[Threonine biosynthesis, aspartate => homoserine => threonine (module M00018, complete in this genome)]
1) L-Aspartate => 4-Phospho-L-aspartate. ATP + L-Aspartate <=> ADP + 4-Phospho-L-aspartate (R00480, EC 2.7.2.4). Catalysed by aspartate kinase: KFV12_06400, KFV12_07210.
2) 4-Phospho-L-aspartate => L-Aspartate 4-semialdehyde. L-Aspartate 4-semialdehyde + Orthophosphate + NADP+ <=> 4-Phospho-L-aspartate + NADPH + H+ (R02291, EC 1.2.1.11). Catalysed by aspartate-semialdehyde dehydrogenase: KFV12_07215.
3) L-Aspartate 4-semialdehyde <=> L-Homoserine. L-Homoserine + NAD+ <=> L-Aspartate 4-semialdehyde + NADH + H+ (R01773, EC 1.1.1.3). Catalysed by homoserine dehydrogenase: KFV12_06405. Alternatively: L-Homoserine + NADP+ <=> L-Aspartate 4-semialdehyde + NADPH + H+ (R01775, EC 1.1.1.3). Catalysed by homoserine dehydrogenase: KFV12_06405.
4) L-Homoserine => O-Phospho-L-homoserine. ATP + L-Homoserine <=> ADP + O-Phospho-L-homoserine (R01771, EC 2.7.1.39). Catalysed by homoserine kinase: KFV12_06415.
5) O-Phospho-L-homoserine => L-Threonine. O-Phospho-L-homoserine + H2O <=> L-Threonine + Orthophosphate (R01466, EC 4.2.3.1). Catalysed by threonine synthase: KFV12_06410.

[Glycine cleavage system (module M00621, complete in this genome)]
1) Glycine + Lipoylprotein <=> [Protein]-S8-aminomethyldihydrolipoyllysine + CO2 (R03425, EC 1.4.4.2). Catalysed by glycine cleavage system P protein (glycine dehydrogenase) subunit 1: gcvPA (KFV12_08175); glycine cleavage system P protein (glycine dehydrogenase) subunit 2: gcvPB (KFV12_08170).
2) [Protein]-S8-aminomethyldihydrolipoyllysine + Tetrahydrofolate <=> Dihydrolipoylprotein + 5,10-Methylenetetrahydrofolate + Ammonia (R04125, EC 2.1.2.10). Catalysed by glycine cleavage system T protein (aminomethyltransferase): gcvT (KFV12_08180).
3) Dihydrolipoylprotein => Lipoylprotein. Dihydrolipoylprotein + NAD+ <=> Lipoylprotein + NADH + H+ (R03815, EC 1.8.1.4). Catalysed by dihydrolipoyl dehydrogenase: lpdA (KFV12_02380), lpdA (KFV12_05100).
4) From the substrate of step 2: Glycine + Tetrahydrofolate => Ammonia + 5,10-Methylenetetrahydrofolate. Glycine + Tetrahydrofolate + NAD+ <=> 5,10-Methylenetetrahydrofolate + Ammonia + CO2 + NADH + H+ (R01221, EC 1.4.1.27). Catalysed by glycine cleavage system P protein (glycine dehydrogenase) subunit 1: gcvPA; glycine cleavage system P protein (glycine dehydrogenase) subunit 2: gcvPB; dihydrolipoyl dehydrogenase: lpdA; glycine cleavage system T protein (aminomethyltransferase): gcvT; glycine cleavage system H protein: gcvH (KFV12_04190).

[Further reactions]
* Glycine <=> L-Serine. 5,10-Methylenetetrahydrofolate + Glycine + H2O <=> Tetrahydrofolate + L-Serine (R00945, EC 2.1.2.1). Catalysed by glycine hydroxymethyltransferase: KFV12_11750.
* L-Serine => Pyruvate. L-Serine <=> Pyruvate + Ammonia (R00220, EC 4.3.1.17). Catalysed by L-serine dehydratase: sdaAB (KFV12_00930), sdaAA (KFV12_00935), sdaAB (KFV12_05845), sdaAA (KFV12_05850).
* L-Cystathionine <=> L-Cysteine. L-Cystathionine + H2O <=> L-Cysteine + Ammonia + 2-Oxobutanoate (R01001, EC 4.4.1.1). Catalysed by cystathionine gamma-lyase / homocysteine desulfhydrase: KFV12_11885.
* L-Threonine <=> Glycine. L-Threonine <=> Glycine + Acetaldehyde (R00751, EC 4.1.2.48). Catalysed by threonine aldolase: KFV12_02140.
* Glycine <=> L-2-Amino-3-oxobutanoic acid. Acetyl-CoA + Glycine <=> CoA + L-2-Amino-3-oxobutanoic acid (R00371, EC 2.3.1.29). Catalysed by glycine C-acetyltransferase: KFV12_12525.
* Glycine <=> L-Allothreonine. L-Allothreonine <=> Glycine + Acetaldehyde (R06171, EC 4.1.2.48). Catalysed by threonine aldolase: KFV12_02140.
* D-Glycerate => 2-Phospho-D-glycerate. D-Glycerate + ATP <=> 2-Phospho-D-glycerate + ADP (R08572, EC 2.7.1.165). Catalysed by glycerate 2-kinase: KFV12_02710, KFV12_03830.
* 2-Phospho-D-glycerate <=> 3-Phospho-D-glycerate (R01518, EC 5.4.2.11, 5.4.2.12). Catalysed by 2,3-bisphosphoglycerate-dependent phosphoglycerate mutase: KFV12_00520, KFV12_06980, KFV12_09055; 2,3-bisphosphoglycerate-independent phosphoglycerate mutase: gpmI (KFV12_04030).

[Modules complete in this genome]
* Threonine biosynthesis, aspartate => homoserine => threonine (M00018)
* Glycine cleavage system (M00621)
